Organism: Kriegella aquimaris. Proteins placed by automatic annotation (unreviewed entries).

Other members. Genes: SAMN04488514_104257 (A0A1G9Q2M0)

Pathway: nitrate reduction (assimilation) (nitrogen metabolism) in Kriegella aquimaris.
